Organism: Coprinopsis marcescibilis. Proteins placed by automatic annotation (unreviewed entries).

Other members. Genes: FA15DRAFT_727715 (A0A5C3LF71)

Pathway: UMP biosynthesis via salvage pathway (pyrimidine metabolism) in Coprinopsis marcescibilis.
